L-threonine degradation via oxydo-reductase pathway in Stenomitos frigidus ULC18

Class: Amino-acid degradation. Proteins placed by automatic annotation (unreviewed entries).

Sub-pathway: glycine from L-threonine
Step 2 of 2: glycine C-acetyltransferase (EC 2.3.1.29). Genes: kbl (C7B82_12840, A0A2T1E7E9)
  glycine + acetyl-CoA = (2S)-2-amino-3-oxobutanoate + CoA [RHEA:20736]
